CMP-3-deoxy-D-manno-octulosonate biosynthesis in Halomonas salipaludis

Class: Nucleotide-sugar biosynthesis. Proteins placed by automatic annotation (unreviewed entries).

Sub-pathway: CMP-3-deoxy-D-manno-octulosonate from 3-deoxy-D-manno-octulosonate and CTP
Step 1 of 1: 3-deoxy-manno-octulosonate cytidylyltransferase (EC 2.7.7.38). Genes: kdsB (CK498_17405, A0A2A2ETK8)
  3-deoxy-alpha-D-manno-oct-2-ulosonate + CTP = CMP-3-deoxy-beta-D-manno-octulosonate + diphosphate [RHEA:23448]
